Organism: Astyanax mexicanus. Proteins placed by automatic annotation (unreviewed entries).

Member: NAD(P)H oxidase (H2O2-forming) (EC 1.6.3.1). Genes: ENSAMXG00000000686.2 (W5JZD7)
  NADPH + O2 + H(+) = H2O2 + NADP(+) [RHEA:11260]
  NADH + O2 + H(+) = H2O2 + NAD(+) [RHEA:11264]

Pathway: thyroid hormone biosynthesis (hormone biosynthesis) in Astyanax mexicanus.
